estExt_fgenesh1_pg.C_Chr_13.00010057 targets
Ostreococcus tauri, PlantRegMap

Method: promoter scan with the factor's binding motif, no further support

Genes with the motif in their promoter (177):
0000940001, 0100010160, 0100010355, 0100010552, 0100010639, 0200010040, 0200010050, 0200010060, 0200010090, 0200010091, 0200010386, 0200010387, 0200010437, 0200010439, 0200010464, 0200010480, 0200010542, 0200010653, 0200010714, 0200010741, 0200010743, 0200010777, 0300010179, 0300010446, 0300010570,
0300010571, 0400010001, 0400010055, 0400010518, 0400010526, 0500010166, 0500010279, 0500010317, 0500010481, 0600010270, 0600010390, 0700010103, 0700010114, 0700010205, 0700010459, 0800010009, 0800010130, 0800010381, 0900010009, 0900010165, 0900010190, 1000010338, 1100010056, 1100010057, 1100010249,
1200010079, 1200010112, 1300010027, 1300010029, 1400010033, 1400010035, 1400010298, 1500010008, 1500010050, 1500010117, 1500010162, 1500010164, 1600010012, 1600010266, 1700010029, 1700010041, 1700010136, 1700010183, 1700010257, 1800010049, 1800010065, 1800010066, 1900010033, 1900010052, 1900010091,
1900010116, 1900010130, 2000010005, 2000010035, 2000010079, 2000010080, estExt_fgenesh1_pg.C_Chr_01.00010348, estExt_fgenesh1_pg.C_Chr_01.00010459, estExt_fgenesh1_pg.C_Chr_02.00010045, estExt_fgenesh1_pg.C_Chr_02.00010299, estExt_fgenesh1_pg.C_Chr_03.00010176, estExt_fgenesh1_pg.C_Chr_04.00010338, estExt_fgenesh1_pg.C_Chr_06.00010295, estExt_fgenesh1_pg.C_Chr_07.00010136, estExt_fgenesh1_pg.C_Chr_08.00010055, estExt_fgenesh1_pg.C_Chr_13.00010152, estExt_fgenesh1_pg.C_Chr_20.00010074, estExt_fgenesh1_pm.C_Chr_02.00010074, estExt_fgenesh1_pm.C_Chr_09.00010058, estExt_fgenesh1_pm.C_Chr_13.00010044, estExt_fgenesh1_pm.C_Chr_16.00010041, estExt_genewise1.C_Chr_01.00010658, estExt_genewise1.C_Chr_02.00010310, estExt_genewise1.C_Chr_06.00010390, estExt_genewise1.C_Chr_07.00010286,
estExt_gwp_GeneWisePlus.C_Chr_05.00010094, estExt_gwp_GeneWisePlus.C_Chr_07.00010440, estExt_gwp_GeneWisePlus.C_Chr_17.00010030, estExt_gwp_GeneWisePlus.C_Chr_17.00010181, e_gw1.01.00.253.1, e_gw1.01.00.670.1, e_gw1.02.00.113.1, e_gw1.02.00.75.1, e_gw1.05.00.420.1, e_gw1.06.00.341.1, e_gw1.06.00.73.1, e_gw1.07.00.277.1, e_gw1.07.00.440.1, e_gw1.09.00.201.1, e_gw1.10.00.441.1, e_gw1.11.00.189.1, e_gw1.12.00.13.1, e_gw1.12.00.235.1, e_gw1.12.00.401.1, e_gw1.13.00.39.1, e_gw1.14.00.165.1, e_gw1.14.00.201.1, e_gw1.15.00.92.1, e_gw1.16.00.27.1, e_gw1.16.00.93.1,
e_gw1.17.00.17.1, e_gw1.17.00.244.1, e_gw1.17.00.251.1, e_gw1.17.00.49.1, e_gw1.17.00.7.1, e_gw1.18.00.219.1, e_gw1.20.00.78.1, fgenesh1_pg.C_Chr_01.0001000253, fgenesh1_pg.C_Chr_02.0001000097, fgenesh1_pg.C_Chr_02.0001000107, fgenesh1_pg.C_Chr_02.0001000108, fgenesh1_pg.C_Chr_05.0001000183, fgenesh1_pg.C_Chr_05.0001000360, fgenesh1_pg.C_Chr_06.0001000319, fgenesh1_pg.C_Chr_07.0001000073, fgenesh1_pg.C_Chr_07.0001000096, fgenesh1_pg.C_Chr_07.0001000143, fgenesh1_pg.C_Chr_09.0001000030, fgenesh1_pg.C_Chr_09.0001000244, fgenesh1_pg.C_Chr_10.0001000028, fgenesh1_pg.C_Chr_10.0001000224, fgenesh1_pg.C_Chr_10.0001000244, fgenesh1_pg.C_Chr_11.0001000034, fgenesh1_pg.C_Chr_12.0001000147, fgenesh1_pg.C_Chr_12.0001000185,
fgenesh1_pg.C_Chr_13.0001000010, fgenesh1_pg.C_Chr_13.0001000020, fgenesh1_pg.C_Chr_14.0001000104, fgenesh1_pg.C_Chr_15.0001000117, fgenesh1_pg.C_Chr_15.0001000120, fgenesh1_pg.C_Chr_17.0001000010, fgenesh1_pg.C_Chr_17.0001000177, fgenesh1_pg.C_Chr_18.0001000092, fgenesh1_pm.C_Chr_04.0001000078, fgenesh1_pm.C_Chr_07.0001000002, fgenesh1_pm.C_Chr_07.0001000003, fgenesh1_pm.C_Chr_09.0001000030, fgenesh1_pm.C_Chr_12.0001000032, fgenesh1_pm.C_Chr_15.0001000002, gw1.01.00.205.1, gw1.02.00.289.1, gw1.02.00.400.1, gw1.02.00.585.1, gw1.03.00.578.1, gw1.04.00.97.1, gw1.05.00.476.1, gw1.06.00.294.1, gw1.08.00.13.1, gw1.12.00.374.1, gw1.13.00.154.1,
gw1.18.00.139.1, gw1.20.00.89.1
